Organism: Homo sapiens
Evidence: text mining, prediction, high-throughput screens or automatic expansion of pathway diagrams; not curated as such by hand

Text-mined or predicted regulation:
1. CSNK1E (Casein kinase I isoform epsilon) acts on [this gene product] [NetworKIN; PMID 17570479]
2. CREM (cAMP-responsive element modulator) induces transcription of [this gene product] [ExTRI; PMID 8114765]
3. HIF1A (Hypoxia-inducible factor 1-alpha) regulates transcription of [this gene product] [PAZAR, DoRothEA confidence D; PMID 21447827]
4. MSC (Musculin) induces transcription of [this gene product] [ExTRI; PMID 16277684]
5. NFKB1 complex induces transcription of [this gene product] [ExTRI; PMID 11509614]
6. NFKB1+NFKB2 complex induces transcription of [this gene product] [ExTRI; PMID 11509614]
7. NFKB1+REL complex induces transcription of [this gene product] [ExTRI; PMID 11509614]
8. NFKB1+RELA complex induces transcription of [this gene product] [ExTRI; PMID 11509614]
9. NFKB1+RELB complex induces transcription of [this gene product] [ExTRI; PMID 11509614]
10. NFKB2 complex induces transcription of [this gene product] [ExTRI; PMID 11509614]
11. NFKB2+REL complex induces transcription of [this gene product] [ExTRI; PMID 11509614]
12. NFKB2+RELA complex induces transcription of [this gene product] [ExTRI; PMID 11509614]
13. NFKB2+RELB complex induces transcription of [this gene product] [ExTRI; PMID 11509614]
14. REL complex induces transcription of [this gene product] [ExTRI; PMID 11509614]
15. RELA complex induces transcription of [this gene product] [ExTRI; PMID 11509614]
16. RELA+RELB complex induces transcription of [this gene product] [ExTRI; PMID 11509614]
17. RELB complex induces transcription of [this gene product] [ExTRI; PMID 11509614]
18. REL+RELA complex induces transcription of [this gene product] [ExTRI; PMID 11509614]
19. REL+RELB complex induces transcription of [this gene product] [ExTRI; PMID 11509614]
20. SFPQ (Splicing factor, proline- and glutamine-rich) represses transcription of [this gene product] [GEREDB; PMID 20932480]
21. Transcription factors without a cited paper, each regulates transcription of [this gene product]: BATF, BCL11A, CEBPB, EBF1, EP300, GTF2B, IRF4, PAX5, POLR3A, POU2F2, RAD21, REST, SMC3, SP1, SRF, TBP, TCF12, ZEB1 [ENCODE-distal]; CTCF, ESR1, FOS, FOXA1, GATA2, GATA3, TAL1, TFAP2C [PAZAR, DoRothEA confidence D]; E2F1, MYB [RegNetwork, TRED, DoRothEA confidence D]; ETS1, RUNX1, STAT1 [ARACNe-GTEx, PAZAR, DoRothEA confidence D]; FOXP1 [JASPAR, PAZAR, DoRothEA confidence C]; MEF2A [ENCODE-distal, ENCODE-proximal]; TCF7 [ARACNe-GTEx, ReMap, DoRothEA confidence C]
22. Phosphorylation at Ser995 by CSNK1E [KEA; PMID 17570479]

Target: PTPRC
Identifier: P08575
Protein name: Receptor-type tyrosine-protein phosphatase C